One subsystem of phaeogem Hapterophycus canaliculatus MALE, a genome-scale metabolic model of Hapterophycus canaliculatus: 8 reactions and 14 genes.

- ATP + D-myo-inositol 1,3,4,5,6-pentakisphosphate → ADP + phytate + H+ in the cytosol. ATP:1D-myo-inositol 1,3,4,5,6-pentakisphosphate 2-phosphotransferase, encoded by (H_canaliculatus_M_contigs22777_1_1) or (H_canaliculatus_M_contigs9757_2_1) or (H_canaliculatus_M_contigs74980_1_1 and H_canaliculatus_M_contigs9757_2_1).
- phytate + ATP → 1D-myoinositol 5-diphosphate 1,2,3,4,6-pentakisphosphate + ADP in the cytosol. 5-diphosphoinositol-1,2,3,4,6-pentakisphosphate synthase, encoded by (H_canaliculatus_M_contigs63181_1_1) or (H_canaliculatus_M_contigs24524_1_1) or (H_canaliculatus_M_contigs294_1_1).
- ATP + 1D-myoinositol 5-diphosphate 1,2,3,4,6-pentakisphosphate → ADP + 1D-myo-inositol 1,5-bis(diphosphate) 2,3,4,6-tetrakisphosphate in the cytosol. ATP:1D-myo-inositol-5-diphosphate-pentakisphosphate phosphotransferase, encoded by (H_canaliculatus_M_contigs9255_1_1) or (H_canaliculatus_M_contigs294_1_1) or (H_canaliculatus_M_contigs17500_1_3) or (H_canaliculatus_M_contigs49797_1_1 and H_canaliculatus_M_contigs12202_1_1) or (H_canaliculatus_M_contigs71669_1_1 and H_canaliculatus_M_contigs23727_1_1) or (H_canaliculatus_M_contigs12202_1_1) or (H_canaliculatus_M_contigs23727_1_1) or (H_canaliculatus_M_contigs17500_2_1 and H_canaliculatus_M_contigs12202_1_1 and H_canaliculatus_M_contigs17500_1_3 and H_canaliculatus_M_contigs23727_1_1 and H_canaliculatus_M_contigs71669_1_1 and H_canaliculatus_M_contigs58424_1_1 and H_canaliculatus_M_contigs294_1_1 and H_canaliculatus_M_contigs49797_1_1) or (H_canaliculatus_M_contigs17500_2_1 and H_canaliculatus_M_contigs17500_1_3) or (H_canaliculatus_M_contigs71669_1_1).
- ATP + 1D-myoinositol 5-diphosphate 1,2,3,4,6-pentakisphosphate → ADP + 3,5-bisdiphosphoinositol-1D-myo-inositol 2,3,4,6-tetrakisphosphate in the cytosol. RXN-10979, encoded by (H_canaliculatus_M_contigs9255_1_1) or (H_canaliculatus_M_contigs17500_1_3) or (H_canaliculatus_M_contigs71669_1_1 and H_canaliculatus_M_contigs23727_1_1) or (H_canaliculatus_M_contigs294_1_1) or (H_canaliculatus_M_contigs23727_1_1) or (H_canaliculatus_M_contigs17500_2_1 and H_canaliculatus_M_contigs17500_1_3) or (H_canaliculatus_M_contigs17500_2_1 and H_canaliculatus_M_contigs12202_1_1 and H_canaliculatus_M_contigs17500_1_3 and H_canaliculatus_M_contigs23727_1_1 and H_canaliculatus_M_contigs71669_1_1 and H_canaliculatus_M_contigs58424_1_1 and H_canaliculatus_M_contigs294_1_1 and H_canaliculatus_M_contigs49797_1_1) or (H_canaliculatus_M_contigs12202_1_1) or (H_canaliculatus_M_contigs71669_1_1) or (H_canaliculatus_M_contigs49797_1_1 and H_canaliculatus_M_contigs12202_1_1).
- ATP + phytate + H+ → ADP + 1D-myo-inositol 3-diphosphate 1,2,4,5,6-pentakisphosphate in the cytosol. RXN-10971, encoded by (H_canaliculatus_M_contigs294_1_1) or (H_canaliculatus_M_contigs63181_1_1) or (H_canaliculatus_M_contigs24524_1_1).
- 1D-myo-inositol 3-diphosphate 1,2,4,5,6-pentakisphosphate + ATP → 3,5-bisdiphosphoinositol-1D-myo-inositol 2,3,4,6-tetrakisphosphate + ADP + H+ in the cytosol. RXN-10973, encoded by (H_canaliculatus_M_contigs17500_1_3) or (H_canaliculatus_M_contigs9255_1_1) or (H_canaliculatus_M_contigs294_1_1) or (H_canaliculatus_M_contigs23727_1_1) or (H_canaliculatus_M_contigs17500_2_1 and H_canaliculatus_M_contigs17500_1_3) or (H_canaliculatus_M_contigs71669_1_1 and H_canaliculatus_M_contigs23727_1_1) or (H_canaliculatus_M_contigs17500_2_1 and H_canaliculatus_M_contigs12202_1_1 and H_canaliculatus_M_contigs17500_1_3 and H_canaliculatus_M_contigs23727_1_1 and H_canaliculatus_M_contigs71669_1_1 and H_canaliculatus_M_contigs58424_1_1 and H_canaliculatus_M_contigs294_1_1 and H_canaliculatus_M_contigs49797_1_1) or (H_canaliculatus_M_contigs12202_1_1) or (H_canaliculatus_M_contigs71669_1_1) or (H_canaliculatus_M_contigs49797_1_1 and H_canaliculatus_M_contigs12202_1_1).
- ATP + phytate → ADP + 1D-myo-inositol 1-diphosphate 2,3,4,5,6-pentakisphosphate in the cytosol. ATP:1D-myo-inositol-hexakisphosphate phosphotransferase, encoded by (H_canaliculatus_M_contigs17500_1_3) or (H_canaliculatus_M_contigs9255_1_1) or (H_canaliculatus_M_contigs294_1_1) or (H_canaliculatus_M_contigs23727_1_1) or (H_canaliculatus_M_contigs63181_1_1) or (H_canaliculatus_M_contigs17500_2_1 and H_canaliculatus_M_contigs17500_1_3) or (H_canaliculatus_M_contigs71669_1_1 and H_canaliculatus_M_contigs23727_1_1) or (H_canaliculatus_M_contigs17500_2_1 and H_canaliculatus_M_contigs12202_1_1 and H_canaliculatus_M_contigs17500_1_3 and H_canaliculatus_M_contigs23727_1_1 and H_canaliculatus_M_contigs71669_1_1 and H_canaliculatus_M_contigs58424_1_1 and H_canaliculatus_M_contigs294_1_1 and H_canaliculatus_M_contigs49797_1_1) or (H_canaliculatus_M_contigs12202_1_1) or (H_canaliculatus_M_contigs71669_1_1) or (H_canaliculatus_M_contigs49797_1_1 and H_canaliculatus_M_contigs12202_1_1) or (H_canaliculatus_M_contigs24524_1_1).
- 1D-myo-inositol 1-diphosphate 2,3,4,5,6-pentakisphosphate + ATP → 1D-myo-inositol 1,5-bis(diphosphate) 2,3,4,6-tetrakisphosphate + ADP in the cytosol. ATP:1D-myo-inositol 1-diphosphate 2,3,4,5,6-pentakisphosphate 5-phosphotransferase, encoded by (H_canaliculatus_M_contigs9255_1_1) or (H_canaliculatus_M_contigs17500_1_3) or (H_canaliculatus_M_contigs71669_1_1 and H_canaliculatus_M_contigs23727_1_1) or (H_canaliculatus_M_contigs294_1_1) or (H_canaliculatus_M_contigs49797_1_1 and H_canaliculatus_M_contigs12202_1_1) or (H_canaliculatus_M_contigs12202_1_1) or (H_canaliculatus_M_contigs23727_1_1) or (H_canaliculatus_M_contigs63181_1_1) or (H_canaliculatus_M_contigs24524_1_1) or (H_canaliculatus_M_contigs17500_2_1 and H_canaliculatus_M_contigs17500_1_3) or (H_canaliculatus_M_contigs17500_2_1 and H_canaliculatus_M_contigs12202_1_1 and H_canaliculatus_M_contigs17500_1_3 and H_canaliculatus_M_contigs23727_1_1 and H_canaliculatus_M_contigs71669_1_1 and H_canaliculatus_M_contigs58424_1_1 and H_canaliculatus_M_contigs294_1_1 and H_canaliculatus_M_contigs49797_1_1) or (H_canaliculatus_M_contigs71669_1_1).

Genes: H_canaliculatus_M_contigs63181_1_1, H_canaliculatus_M_contigs24524_1_1, H_canaliculatus_M_contigs294_1_1, H_canaliculatus_M_contigs9255_1_1, H_canaliculatus_M_contigs17500_1_3, H_canaliculatus_M_contigs49797_1_1, H_canaliculatus_M_contigs12202_1_1, H_canaliculatus_M_contigs71669_1_1, H_canaliculatus_M_contigs23727_1_1, H_canaliculatus_M_contigs17500_2_1, H_canaliculatus_M_contigs58424_1_1, H_canaliculatus_M_contigs22777_1_1, H_canaliculatus_M_contigs9757_2_1, H_canaliculatus_M_contigs74980_1_1

Subsystem: inositol diphosphates biosynthesis